Organism: Tarenaya hassleriana
Source: MapMan bin assignment (PLAZA 5.0)

Subunit alpha (1):
THA.LOC104817880

Subunit beta (2):
THA.LOC104801088, THA.LOC104826077

MapMan bin: Amino acid metabolism > degradation > branched-chain amino acid > acyl-CoA dehydrogenase oxidation > ETF electron transfer flavoprotein heterodimer
Identifier: 4.2.7.8.1
Parent bin: Amino acid metabolism > degradation > branched-chain amino acid > acyl-CoA dehydrogenase oxidation
Child terms with annotated genes: Amino acid metabolism > degradation > branched-chain amino acid > acyl-CoA dehydrogenase oxidation > ETF electron transfer flavoprotein heterodimer > subunit alpha (1); Amino acid metabolism > degradation > branched-chain amino acid > acyl-CoA dehydrogenase oxidation > ETF electron transfer flavoprotein heterodimer > subunit beta (2)
